Chorismate biosynthesis in Frateuria terrea

Class: Metabolic intermediate biosynthesis. Proteins placed by automatic annotation (unreviewed entries).

Sub-pathway: chorismate from D-erythrose 4-phosphate and phosphoenolpyruvate
Step 2 of 7: 3-dehydroquinate synthase (EC 4.2.3.4). Genes: aroB (SAMN04487997_0142, A0A1H6ZLV6)
  7-phospho-2-dehydro-3-deoxy-D-arabino-heptonate = 3-dehydroquinate + phosphate [RHEA:21968]
Step 3 of 7: 3-dehydroquinate dehydratase (EC 4.2.1.10). Genes: aroQ (SAMN04487997_2621, A0A1H6WMX0)
  3-dehydroquinate = 3-dehydroshikimate + H2O [RHEA:21096]
Step 4 of 7: shikimate dehydrogenase (NADP(+)) (EC 1.1.1.25). Genes: aroE (SAMN04487997_1535, A0A1H6SS74)
  shikimate + NADP(+) = 3-dehydroshikimate + NADPH + H(+) [RHEA:17737]
Step 5 of 7: shikimate kinase (EC 2.7.1.71). Genes: aroK (SAMN04487997_0143, A0A1H6ZY28)
  shikimate + ATP = 3-phosphoshikimate + ADP + H(+) [RHEA:13121]
Step 6 of 7: 3-phosphoshikimate 1-carboxyvinyltransferase (EC 2.5.1.19). Genes: aroA (SAMN04487997_0335, A0A1H6QGP7)
  3-phosphoshikimate + phosphoenolpyruvate = 5-O-(1-carboxyvinyl)-3-phosphoshikimate + phosphate [RHEA:21256]
Step 7 of 7: chorismate synthase (EC 4.2.3.5). Genes: aroC (SAMN04487997_0411, A0A1H6QK75)
  5-O-(1-carboxyvinyl)-3-phosphoshikimate = chorismate + phosphate [RHEA:21020]
